Organism: Rhodnius prolixus. Proteins placed by automatic annotation (unreviewed entries).

Other members. Genes: RPRC011323 (T1I4V4)

Pathway: sulfur metabolism (energy metabolism) in Rhodnius prolixus.
